# Cell cycle organisation > mitosis and meiosis > meiotic recombination > meiotic double strand break initiation > meiotic topoisomerase-VI complex > component a/SPO11

Organism: Oryza sativa Kitaake
Source: MapMan bin assignment (PLAZA 5.0)

Genes assigned to this bin (2):
- OsKitaake08g037300
- OsKitaake03g341100

Identifier: 13.3.5.2.1.1
Parent bin: Cell cycle organisation > mitosis and meiosis > meiotic recombination > meiotic double strand break initiation > meiotic topoisomerase-VI complex
